EMBL GEMs Tistrella mobilis KA081020 065: Carbohydrates and related molecules
Organism: Tistrella mobilis KA081020 065
8 reactions and 4 genes.
The model file names no subsystems; reactions are grouped by the subsystem or pathway that their identifiers have in BiGG, VMH, KEGG or MetaCyc, so a group may be only a fragment of its pathway.

- H2O + Nicotinamide adenine dinucleotide + Propanal => 2 H+ + Nicotinamide adenine dinucleotide - reduced + Propionate (n-C3:0) in the cytosol. Aldehyde dehydrogenase  propanal  NAD, encoded by WP_014744124.1.
- H2O + Nicotinamide adenine dinucleotide + Aminoacetaldehyde => Glycine + H+ + Nicotinamide adenine dinucleotide - reduced in the cytosol. Aldehyde dehydrogenase  aminoacetaldehyde  NAD, encoded by WP_014744124.1.
- H2O + Nicotinamide adenine dinucleotide + Hexanal => 2 H+ + Hexanoate (n-C6:0) + Nicotinamide adenine dinucleotide - reduced in the cytosol. Aldehyde dehydrogenase  hexanal  NAD (EC 1.2.1.3, 1.2.1.36, 1.2.1.48), encoded by WP_014744124.1.
- H2O + Formamide => Formate + Ammonium in the cytosol. FORAMD (EC 3.5.1.49), encoded by WP_014744882.1.
- 2 Glyoxylate + H+ => CO2 + 2 Hydroxy 3 oxopropanoate in the cytosol. Glyoxalate carboligase (EC 4.1.1.47), encoded by WP_014752917.1.
- (R)-Glycerate + Nicotinamide adenine dinucleotide <=> H+ + Nicotinamide adenine dinucleotide - reduced + 2 Hydroxy 3 oxopropanoate in the cytosol. 2 hydroxy 3 oxopropionate reductase  NAD (EC 1.1.1, 1.1.1.60), no gene assigned.
- ATP + 2-Inosose => ADP + Dihydroxyacetone phosphate + 2 H+ + Malonate semialdehyde in the cytosol. Inositol catabolic reactions  lumped, no gene assigned.
- 2 H2O + Dextrin => 2 D-Glucose in the cytosol. Maltodextrin glucosidase  dextrin, encoded by WP_014748235.1.

Genes: WP_014744124.1, WP_014744882.1, WP_014752917.1, WP_014748235.1